Integrated stress response (ISR) signaling pathway - Deinococcus grandis
KEGG pathway dga04156
Organism: Deinococcus grandis (Prokaryotes > Bacteria > Deinococcota > Deinococcus)
The steps and any description are KEGG's general ones. This genome's genes are matched to them by orthology.
Class: Cellular Processes > Cell growth and death

Genes:
- DEGR_t00290: tRNA-Met [K14230]
- DEGR_t00310: tRNA-Met [K14230]
- DEGR_t00330: tRNA-Met [K14230]
- dnaK (DEGR_03630): chaperone protein DnaK [K04043]
- groL (DEGR_02430): 60 kDa chaperonin [K04077; EC 5.6.1.7]
